Purine nucleoside salvage in Subtercola boreus

Class: Purine metabolism. Proteins placed by automatic annotation (unreviewed entries).

Member: purine-nucleoside phosphorylase (EC 2.4.2.1). Genes: B7R54_03600 (A0A3E0VG40)
  a purine 2'-deoxy-D-ribonucleoside + phosphate = a purine nucleobase + 2-deoxy-alpha-D-ribose 1-phosphate [RHEA:36431]
